Organism: Pseudomassariella vexata. Proteins placed by automatic annotation (unreviewed entries).

Sub-pathway: L-threonine from L-aspartate
Step 2 of 5: aspartate-semialdehyde dehydrogenase (EC 1.2.1.11). Genes: BCR38DRAFT_427821 (A0A1Y2E7Z3)
  L-aspartate 4-semialdehyde + phosphate + NADP(+) = 4-phospho-L-aspartate + NADPH + H(+) [RHEA:24284]
Step 3 of 5: homoserine dehydrogenase (EC 1.1.1.3). Genes: BCR38DRAFT_486970 (A0A1Y2DPV5)
  L-homoserine + NADP(+) = L-aspartate 4-semialdehyde + NADPH + H(+) [RHEA:15761]
Step 4 of 5: homoserine kinase (EC 2.7.1.39). Genes: BCR38DRAFT_482406 (A0A1Y2EBH2)
  L-homoserine + ATP = O-phospho-L-homoserine + ADP + H(+) [RHEA:13985]
Step 5 of 5: threonine synthase (EC 4.2.3.1). Genes: BCR38DRAFT_490805 (A0A1Y2DA49)
  O-phospho-L-homoserine + H2O = L-threonine + phosphate [RHEA:10840]

Pathway: L-threonine biosynthesis (amino-acid biosynthesis) in Pseudomassariella vexata.
